Base excision repair - Granulicatella elegans
KEGG pathway geg03410
Organism: Granulicatella elegans (Prokaryotes > Bacteria > Bacilli > Granulicatella)
The steps and any description are KEGG's general ones. This genome's genes are matched to them by orthology.
Class: Genetic Information Processing > Replication and repair

Base excision repair (BER) is the predominant DNA damage repair pathway for the processing of small base lesions, derived from oxidation and alkylation damages. BER is normally defined as DNA repair initiated by lesion-specific DNA glycosylases and completed by either of the two sub-pathways: short-patch BER where only one nucleotide is replaced and long-patch BER where 2-13 nucleotides are replaced. Each sub-pathway of BER relies on the formation of protein complexes that assemble at the site of the DNA lesion and facilitate repair in a coordinated fashion. This process of complex formation appears to provide an increase in specificity and efficiency to the BER pathway, thereby facilitating the maintenance of genome integrity by preventing the accumulation of highly toxic repair intermediates.

## Genes
* nth (LK443_06820): endonuclease III [K10773; EC 3.2.2.-, 4.2.99.18]
* LK443_07050: uracil-DNA glycosylase [K03648; EC 3.2.2.27]
* mutY (LK443_00565): A/G-specific adenine glycosylase [K03575; EC 3.2.2.31]
* LK443_08600: DNA-3-methyladenine glycosylase I [K01246; EC 3.2.2.20]
* xth (LK443_02575): exodeoxyribonuclease III [K01142; EC 3.1.11.2]
* LK443_07115: deoxyribonuclease IV [K01151; EC 3.1.21.2]
* polA (LK443_06270): DNA polymerase I [K02335; EC 2.7.7.7]
* recJ (LK443_08565): single-stranded-DNA-specific exonuclease RecJ [K07462; EC 3.1.-.-]
* ligA (LK443_01895): NAD-dependent DNA ligase LigA [K01972; EC 6.5.1.2]
